Lipid IV(A) biosynthesis in Parasynechococcus marenigrum WH 8102

Class: Glycolipid biosynthesis. Proteins placed by automatic annotation (unreviewed entries).

Sub-pathway: lipid IV(A) from (3R)-3-hydroxytetradecanoyl-[acyl-carrier-protein] and UDP-N-acetyl-alpha-D-glucosamine
Step 2 of 6: UDP-3-O-acyl-N-acetylglucosamine deacetylase (EC 3.5.1.108). Genes: lpxC (SYNW0556, Q7U8Q7)
  a UDP-3-O-[(3R)-3-hydroxyacyl]-N-acetyl-alpha-D-glucosamine + H2O = a UDP-3-O-[(3R)-3-hydroxyacyl]-alpha-D-glucosamine + acetate [RHEA:67816]
